Citrate cycle (TCA cycle) - Serratia odorifera
KEGG pathway sof00020
Organism: Serratia odorifera (Prokaryotes > Bacteria > Enterobacteria > Serratia)
Projected from a reference pathway through KEGG orthologs, so not all of it need apply to this organism.
Class: Metabolism > Carbohydrate metabolism

Citrate cycle (TCA cycle, Krebs cycle) (module M00009, complete in this genome)
1. Acetyl-CoA + Oxaloacetate <=> Citrate. Citrate + CoA <=> Acetyl-CoA + H2O + Oxaloacetate (R00351, EC 2.3.3.1). Catalysed by citrate synthase: gltA (NCTC11214_05652).
2. Citrate <=> Isocitrate. Citrate <=> cis-Aconitate + H2O (R01325, EC 4.2.1.3). Catalysed by aconitate hydratase 2 / 2-methylisocitrate dehydratase: acnB (NCTC11214_02610); aconitate hydratase A / 2-methylisocitrate dehydratase: acnA_1 (NCTC11214_04225), acnA_2 (NCTC11214_04226). Then: Isocitrate <=> cis-Aconitate + H2O (R01900, EC 4.2.1.3). Catalysed by aconitate hydratase 2 / 2-methylisocitrate dehydratase: acnB; aconitate hydratase A / 2-methylisocitrate dehydratase: acnA_1, acnA_2. Alternatively: Citrate <=> Isocitrate (R01324, EC 4.2.1.3). Catalysed by aconitate hydratase 2 / 2-methylisocitrate dehydratase: acnB; aconitate hydratase A / 2-methylisocitrate dehydratase: acnA_1, acnA_2.
3. Isocitrate => 2-Oxoglutarate. Isocitrate + NADP+ <=> Oxalosuccinate + NADPH + H+ (R01899, EC 1.1.1.42). Catalysed by isocitrate dehydrogenase: icd_1 (NCTC11214_04787), icd_2 (NCTC11214_04858). Then: Oxalosuccinate <=> 2-Oxoglutarate + CO2 (R00268, EC 1.1.1.42). Catalysed by isocitrate dehydrogenase: icd_1, icd_2. Alternatively: Isocitrate + NADP+ <=> 2-Oxoglutarate + CO2 + NADPH + H+ (R00267, EC 1.1.1.42). Catalysed by isocitrate dehydrogenase: icd_1, icd_2.
4. 2-Oxoglutarate + Enzyme N6-(lipoyl)lysine => [Dihydrolipoyllysine-residue succinyltransferase] S-succinyldihydrolipoyllysine. 2-Oxoglutarate + Thiamin diphosphate <=> 3-Carboxy-1-hydroxypropyl-ThPP + CO2 (R00621, EC 1.2.4.2). Catalysed by 2-oxoglutarate dehydrogenase E1 component: sucA (NCTC11214_05646). Then: 3-Carboxy-1-hydroxypropyl-ThPP + Enzyme N6-(lipoyl)lysine <=> [Dihydrolipoyllysine-residue succinyltransferase] S-succinyldihydrolipoyllysine + Thiamin diphosphate (R03316, EC 1.2.4.2). Catalysed by 2-oxoglutarate dehydrogenase E1 component: sucA. Alternatively: 2-Oxoglutarate + Enzyme N6-(lipoyl)lysine <=> [Dihydrolipoyllysine-residue succinyltransferase] S-succinyldihydrolipoyllysine + CO2 (R01700, EC 1.2.4.2). Catalysed by 2-oxoglutarate dehydrogenase E1 component: sucA.
5. [Dihydrolipoyllysine-residue succinyltransferase] S-succinyldihydrolipoyllysine <=> Succinyl-CoA + Enzyme N6-(dihydrolipoyl)lysine. Succinyl-CoA + Enzyme N6-(dihydrolipoyl)lysine <=> CoA + [Dihydrolipoyllysine-residue succinyltransferase] S-succinyldihydrolipoyllysine (R02570, EC 2.3.1.61). Catalysed by 2-oxoglutarate dehydrogenase E2 component (dihydrolipoamide succinyltransferase): sucB (NCTC11214_05645).
6. Enzyme N6-(dihydrolipoyl)lysine <=> Enzyme N6-(lipoyl)lysine. Enzyme N6-(dihydrolipoyl)lysine + NAD+ <=> Enzyme N6-(lipoyl)lysine + NADH + H+ (R07618, EC 1.8.1.4). Catalysed by dihydrolipoyl dehydrogenase: merA (NCTC11214_01510), lpdA (NCTC11214_02609).
7. Succinyl-CoA <=> Succinate. ATP + Succinate + CoA <=> ADP + Orthophosphate + Succinyl-CoA (R00405, EC 6.2.1.5). Catalysed by succinyl-CoA synthetase alpha subunit: sucD (NCTC11214_05643); succinyl-CoA synthetase beta subunit: sucC (NCTC11214_05644).
8. Succinate <=> Fumarate. Quinone + Succinate <=> Hydroquinone + Fumarate (R02164, EC 1.3.5.1). Catalysed by succinate dehydrogenase flavoprotein subunit: sdhA (NCTC11214_05648); succinate dehydrogenase iron-sulfur subunit: sdhB (NCTC11214_05647); succinate dehydrogenase cytochrome b subunit: sdhC (NCTC11214_05650); succinate dehydrogenase membrane anchor subunit: sdhD (NCTC11214_05649); succinate dehydrogenase flavoprotein subunit: frdA (NCTC11214_01188); succinate dehydrogenase iron-sulfur subunit: frdB (NCTC11214_01189); succinate dehydrogenase subunit C: frdC (NCTC11214_01190); succinate dehydrogenase subunit D: frdD (NCTC11214_01191).
9. Fumarate <=> (S)-Malate. (S)-Malate <=> Fumarate + H2O (R01082, EC 4.2.1.2). Catalysed by fumarate hydratase, class I: fumA (NCTC11214_02592); fumarate hydratase, class II: fumC_2 (NCTC11214_04527).
10. (S)-Malate => Oxaloacetate. (S)-Malate + NAD+ <=> Oxaloacetate + NADH + H+ (R00342, EC 1.1.1.37). Catalysed by malate dehydrogenase: mdh (NCTC11214_01134). Alternatively: (S)-Malate + Quinone <=> Oxaloacetate + Hydroquinone (R00361, EC 1.1.5.4). Catalysed by malate dehydrogenase (quinone): mqo (NCTC11214_05398).

Pyruvate oxidation, pyruvate => acetyl-CoA (module M00307, complete in this genome)
1. Pyruvate + Thiamin diphosphate => 2-(alpha-Hydroxyethyl)thiamine diphosphate. Pyruvate + Thiamin diphosphate <=> 2-(alpha-Hydroxyethyl)thiamine diphosphate + CO2 (R00014, EC 1.2.4.1). Catalysed by pyruvate dehydrogenase E1 component: aceE (NCTC11214_02607).
2. 2-(alpha-Hydroxyethyl)thiamine diphosphate + Enzyme N6-(lipoyl)lysine <=> [Dihydrolipoyllysine-residue acetyltransferase] S-acetyldihydrolipoyllysine + Thiamin diphosphate (R03270, EC 1.2.4.1). Catalysed by pyruvate dehydrogenase E1 component: aceE.
3. [Dihydrolipoyllysine-residue acetyltransferase] S-acetyldihydrolipoyllysine <=> Acetyl-CoA + Enzyme N6-(dihydrolipoyl)lysine. Acetyl-CoA + Enzyme N6-(dihydrolipoyl)lysine <=> CoA + [Dihydrolipoyllysine-residue acetyltransferase] S-acetyldihydrolipoyllysine (R02569, EC 2.3.1.12). Catalysed by pyruvate dehydrogenase E2 component (dihydrolipoyllysine-residue acetyltransferase): aceF (NCTC11214_02608).
* Alternative to steps 1-3: Pyruvate => Acetyl-CoA. Pyruvate + CoA + NAD+ <=> Acetyl-CoA + CO2 + NADH + H+ (R00209, EC 1.2.1.104). Catalysed by pyruvate dehydrogenase E1 component: aceE; dihydrolipoyl dehydrogenase: merA, lpdA; pyruvate dehydrogenase E2 component (dihydrolipoyllysine-residue acetyltransferase): aceF. Alternatively: 2 Reduced ferredoxin + Acetyl-CoA + CO2 + 2 H+ <=> 2 Oxidized ferredoxin + Pyruvate + CoA (R01196, EC 1.2.7.1). Catalysed by pyruvate-ferredoxin/flavodoxin oxidoreductase: porA (NCTC11214_04289). Alternatively: Pyruvate + CoA + Oxidized flavodoxin <=> Acetyl-CoA + CO2 + Reduced flavodoxin (R10866, EC 1.2.8.1). Catalysed by pyruvate-ferredoxin/flavodoxin oxidoreductase: porA.
4. Enzyme N6-(dihydrolipoyl)lysine <=> Enzyme N6-(lipoyl)lysine. Reaction R07618 (merA, lpdA), as in step 6 of module M00009.

Further reactions
* Oxaloacetate => Phosphoenolpyruvate. ATP + Oxaloacetate <=> ADP + Phosphoenolpyruvate + CO2 (R00341, EC 4.1.1.49). Catalysed by phosphoenolpyruvate carboxykinase (ATP): pckA_2 (NCTC11214_01375), pckA_3 (NCTC11214_04737).

Modules complete in this genome
* Citrate cycle, first carbon oxidation, oxaloacetate => 2-oxoglutarate (M00010)
* Citrate cycle, second carbon oxidation, 2-oxoglutarate => oxaloacetate (M00011)
* Gluconeogenesis, oxaloacetate => fructose-6P (M00003)
* Citrate cycle (TCA cycle, Krebs cycle) (M00009)
* Pyruvate oxidation, pyruvate => acetyl-CoA (M00307)
